Organism: Perca flavescens. Proteins placed by automatic annotation (unreviewed entries).

Member: prostaglandin-E synthase (EC 5.3.99.3). Genes: EPR50_G00055110 (A0A484DD89)
  prostaglandin H2 = prostaglandin E2 [RHEA:12893]
  prostaglandin H2 = (12S)-hydroxy-(5Z,8E,10E)-heptadecatrienoate + malonaldehyde [RHEA:48644]
Member. Genes: EPR50_G00101290 (A0A484D0P8)
  (9Z,12Z)-octadecadienoate + AH2 + O2 = (9R)-hydroxy-(10E,12Z)-octadecadienoate + A + H2O [RHEA:75447]
  (9Z,12Z)-octadecadienoate + AH2 + O2 = (13S)-hydroxy-(9Z,11E)-octadecadienoate + A + H2O [RHEA:75451]
  (9Z,12Z)-octadecadienoate + AH2 + O2 = (13R)-hydroxy-(9Z,11E)-octadecadienoate + A + H2O [RHEA:75455]
  (9Z,12Z)-octadecadienoate + AH2 + O2 = (9S)-hydroxy-(10E,12Z)-octadecadienoate + A + H2O [RHEA:75459]
Member. Genes: EPR50_G00053840 (A0A484DCY5)
  (9Z,12Z)-octadecadienoate + AH2 + O2 = (9R)-hydroxy-(10E,12Z)-octadecadienoate + A + H2O [RHEA:75447]
  (9Z,12Z)-octadecadienoate + AH2 + O2 = (9S)-hydroxy-(10E,12Z)-octadecadienoate + A + H2O [RHEA:75459]
  (9Z,12Z)-octadecadienoate + AH2 + O2 = (13S)-hydroxy-(9Z,11E)-octadecadienoate + A + H2O [RHEA:75451]
  (9Z,12Z)-octadecadienoate + AH2 + O2 = (13R)-hydroxy-(9Z,11E)-octadecadienoate + A + H2O [RHEA:75455]
Member. Genes: EPR50_G00170530 (A0A484CJM2)
  (9Z,12Z)-octadecadienoate + AH2 + O2 = (9S)-hydroxy-(10E,12Z)-octadecadienoate + A + H2O [RHEA:75459]
  (9Z,12Z)-octadecadienoate + AH2 + O2 = (13S)-hydroxy-(9Z,11E)-octadecadienoate + A + H2O [RHEA:75451]
  (9Z,12Z)-octadecadienoate + AH2 + O2 = (13R)-hydroxy-(9Z,11E)-octadecadienoate + A + H2O [RHEA:75455]
  (9Z,12Z)-octadecadienoate + AH2 + O2 = (9R)-hydroxy-(10E,12Z)-octadecadienoate + A + H2O [RHEA:75447]

Pathway: prostaglandin biosynthesis (lipid metabolism) in Perca flavescens.
